Ribosome 30S subunit in Paradevosia shaoguanensis J5-3

Genome GCF_016801025.1 (Alphaproteobacteria); 17 of 21 orthologous groups present.

- RpsA, Ribosomal protein S1 (COG0539): JNE37_RS07050 (WP_035092586.1, 550 aa)
- RpsB, Ribosomal protein S2 (COG0052): JNE37_RS18805 (WP_203064279.1, 259 aa)
- RpsC, Ribosomal protein S3 (COG0092): JNE37_RS17180 (WP_035038373.1, 236 aa)
- RpsD, Ribosomal protein S4 or related protein (COG0522): JNE37_RS16570 (WP_035029043.1, 205 aa)
- RpsE, Ribosomal protein S5 (COG0098): JNE37_RS17235 (WP_035038403.1, 176 aa)
- RpsF, Ribosomal protein S6 (COG0360): JNE37_RS22175 (WP_203064861.1, 133 aa)
- RpsG, Ribosomal protein S7 (COG0049): JNE37_RS17130 (WP_035038340.1, 156 aa)
- RpsH, Ribosomal protein S8 (COG0096): JNE37_RS17220 (WP_035038394.1, 132 aa)
- RpsI, Ribosomal protein S9 (COG0103): JNE37_RS18595 (WP_203064250.1, 158 aa)
- RpsJ, Ribosomal protein S10 (COG0051): JNE37_RS17145 (WP_035038345.1, 102 aa)
- RpsL, Ribosomal protein S12 (COG0048): JNE37_RS17125 (WP_035038339.1, 123 aa)
- RpsM, Ribosomal protein S13 (COG0099): JNE37_RS17260 (WP_035038414.1, 122 aa)
- RpsN, Ribosomal protein S14 (COG0199): JNE37_RS17215 (WP_035038392.1, 101 aa)
- RpsP, Ribosomal protein S16 (COG0228): JNE37_RS10190 (WP_035038064.1, 130 aa)
- RpsS, Ribosomal protein S19 (COG0185): JNE37_RS17170 (WP_035038367.1, 92 aa)
- RpsT, Ribosomal protein S20 (COG0268): JNE37_RS07965 (WP_035033722.1, 87 aa)
- RpsU, Ribosomal protein S21 (COG0828): JNE37_RS13680 (WP_246513675.1, 96 aa), JNE37_RS19880 (WP_203064548.1, 92 aa)
Not found in this genome: RpsK (COG0100), RpsO (COG0184), RpsQ (COG0186), RpsR (COG0238)
